A KEGG organism pathway
Organism: Emticicia oligotrophica (Prokaryotes > Bacteria > Bacteroidota > Emticicia)
Projected from a reference pathway through KEGG orthologs, so not all of it need apply to this organism.
Only part of this genome's gene assignments is listed here.

[Reactions]
  Homogentisate => 4-Maleylacetoacetate. Homogentisate + Oxygen <=> 4-Maleylacetoacetate (R02519, EC 1.13.11.5). Catalysed by homogentisate 1,2-dioxygenase: Emtol_3647.
  4-Fumarylacetoacetate => Fumarate + Acetoacetate. Acetoacetate + Fumarate <=> 4-Fumarylacetoacetate + H2O (R01364, EC 3.7.1.2). Catalysed by fumarylacetoacetase: Emtol_3643.
  3-Vinylcatechol => 2-Hydroxy-6-oxoocta-2,4,7-trienoate. 3-Vinylcatechol + Oxygen <=> 2-Hydroxy-6-oxoocta-2,4,7-trienoate (R05404, EC 1.13.11.2). Catalysed by catechol 2,3-dioxygenase: Emtol_3447.

Name of this pathway: Styrene degradation - Emticicia oligotrophica
KEGG pathway eol00643
Class: Metabolism > Xenobiotics biodegradation and metabolism
